Organism: Rattus norvegicus (translated from human by orthology)

Regulation collected from pathway and interaction resources:
Ets2 induces transcription of [this gene product] [ExTRI, NTNU.Curated; PMID 25024203]
Binding partners, no direction known: A6J690 [HPRD, SPIKE; PMID 16713569]; Ppp2r1a [HPRD, IntAct, Lit-BM-17; PMID 17374643]; Ubqln1 [HPRD, HuRI, IntAct, SPIKE; PMID 16189514, 25416956, 32296183, 16713569]

Target: A0A0G2JTD0
Identifier: A0A0G2JTD0